Organism: Schrenkiella parvula
Source: MapMan bin assignment (PLAZA 5.0)

Genes assigned to this bin (2):
- Sp6g11830
- Sp3g00580

MapMan bin: External stimuli response > carbon dioxide > sensing and signalling > signal transducer kinase (CBC)
Identifier: 26.2.1.4
Parent bin: External stimuli response > carbon dioxide > sensing and signalling
